Tsc1
Organism: Rattus norvegicus (translated from human by orthology)
Evidence: text mining, prediction, high-throughput screens or automatic expansion of pathway diagrams; not curated as such by hand
Identifier: Q9Z136
Protein name: Hamartin

Text-mined or predicted regulation:
1. Cdk2 acts on Tsc1 [NetworKIN; PMID 17570479]
2. A6HDI0 induces transcription of Tsc1 [ExTRI; PMID 11313351]
3. A6HTZ6 induces transcription of Tsc1 [ExTRI; PMID 12172553]
4. Tp53 (Cellular tumor antigen p53) induces transcription of Tsc1 [ExTRI; PMID 19342893]
5. Transcription factors without a cited paper, each regulates transcription of Tsc1: A0A8I5ZMQ8, Egr1, Ets1, Fos, Gata3, Tfap2c [PAZAR, DoRothEA confidence D]; Mitf [HOCOMOCO, JASPAR, PAZAR, DoRothEA confidence C]; Taf1, Yy1 [ENCODE-proximal]
6. Phosphorylation at Thr390 by A6IW61 [REACH; PMID 17693255]
7. Phosphorylation at Thr417 by Cdk2 [KEA; PMID 17570479]; A6JJR8 [KEA; PMID 17570479]